Organism: Setaria viridis
Source: PlantRegMap
Method: promoter scan with the factor's binding motif, no further support

Genes with the motif in their promoter (484):
Sevir.4G140500, Sevir.9G137200, Sevir.2G210500, Sevir.1G065900, Sevir.4G226100, Sevir.2G029000, Sevir.4G195500, Sevir.6G145900, Sevir.3G266600, Sevir.9G235900, Sevir.9G395200, Sevir.8G210100, Sevir.2G107500, Sevir.5G355100, Sevir.4G038500, Sevir.1G188100, Sevir.7G309500, Sevir.J017500, Sevir.5G303900, Sevir.7G043300, Sevir.5G281200, Sevir.5G320800, Sevir.3G239500, Sevir.6G246000, Sevir.3G173900,
Sevir.2G268000, Sevir.2G038200, Sevir.1G363200, Sevir.5G404200, Sevir.2G353300, Sevir.1G105300, Sevir.6G201500, Sevir.1G087300, Sevir.7G095600, Sevir.5G355900, Sevir.2G069600, Sevir.9G232500, Sevir.5G030800, Sevir.9G253700, Sevir.8G099200, Sevir.5G026100, Sevir.7G021000, Sevir.4G286800, Sevir.8G083800, Sevir.7G340300, Sevir.1G038300, Sevir.1G177200, Sevir.2G456900, Sevir.5G419000, Sevir.4G103500,
Sevir.6G039300, Sevir.4G068900, Sevir.2G362900, Sevir.5G155900, Sevir.9G397100, Sevir.5G390400, Sevir.8G215900, Sevir.1G253100, Sevir.7G151600, Sevir.2G033600, Sevir.5G407700, Sevir.7G099800, Sevir.3G338500, Sevir.8G091700, Sevir.2G417200, Sevir.2G176300, Sevir.9G250400, Sevir.6G221700, Sevir.2G417300, Sevir.2G126900, Sevir.1G014100, Sevir.9G269100, Sevir.6G207600, Sevir.7G023200, Sevir.2G389700,
Sevir.8G253100, Sevir.1G362300, Sevir.6G201100, Sevir.5G204000, Sevir.5G411100, Sevir.2G321900, Sevir.8G194500, Sevir.8G162900, Sevir.3G100000, Sevir.9G040300, Sevir.7G231300, Sevir.7G225000, Sevir.2G080700, Sevir.5G088000, Sevir.3G107900, Sevir.3G268300, Sevir.9G367900, Sevir.3G275300, Sevir.8G053000, Sevir.6G200200, Sevir.1G211600, Sevir.9G058000, Sevir.2G336300, Sevir.9G113800, Sevir.8G189100,
Sevir.5G066600, Sevir.4G147400, Sevir.9G259800, Sevir.7G331800, Sevir.7G276800, Sevir.2G204600, Sevir.1G170300, Sevir.1G046800, Sevir.8G066200, Sevir.5G207000, Sevir.7G028000, Sevir.2G006900, Sevir.9G432900, Sevir.9G376000, Sevir.9G251800, Sevir.9G250900, Sevir.6G006900, Sevir.2G188800, Sevir.1G258400, Sevir.9G373400, Sevir.5G382600, Sevir.9G272500, Sevir.9G419800, Sevir.6G024900, Sevir.4G189900,
Sevir.8G066100, Sevir.5G419700, Sevir.1G071600, Sevir.8G016000, Sevir.8G248500, Sevir.7G009400, Sevir.9G186100, Sevir.4G008500, Sevir.5G476700, Sevir.9G448000, Sevir.5G306100, Sevir.8G206300, Sevir.3G094400, Sevir.6G214900, Sevir.1G019200, Sevir.4G116400, Sevir.2G117400, Sevir.1G012000, Sevir.3G119300, Sevir.2G102000, Sevir.2G274500, Sevir.2G180800, Sevir.7G285000, Sevir.8G114800, Sevir.8G109400,
Sevir.7G278100, Sevir.8G098600, Sevir.2G453300, Sevir.5G345100, Sevir.3G005800, Sevir.4G095500, Sevir.3G214400, Sevir.1G139700, Sevir.2G320100, Sevir.9G235800, Sevir.J009900, Sevir.9G017400, Sevir.8G087600, Sevir.9G050200, Sevir.9G537200, Sevir.9G193100, Sevir.8G215200, Sevir.9G191700, Sevir.4G062700, Sevir.6G197900, Sevir.7G291000, Sevir.1G127400, Sevir.7G339500, Sevir.8G133100, Sevir.4G118000,
Sevir.7G321300, Sevir.2G246600, Sevir.3G390600, Sevir.3G291400, Sevir.9G245900, Sevir.J014600, Sevir.J016100, Sevir.1G012200, Sevir.1G135500, Sevir.4G059700, Sevir.5G458600, Sevir.1G071500, Sevir.6G058500, Sevir.8G239900, Sevir.4G075300, Sevir.4G079700, Sevir.1G060000, Sevir.4G085300, Sevir.1G044700, Sevir.9G376600, Sevir.4G182800, Sevir.5G066500, Sevir.7G196900, Sevir.2G378200, Sevir.2G055900,
Sevir.1G115700, Sevir.7G288400, Sevir.8G149600, Sevir.8G183900, Sevir.1G040900, Sevir.4G030200, Sevir.7G297500, Sevir.3G317300, Sevir.6G126300, Sevir.4G178800, Sevir.9G159800, Sevir.3G217600, Sevir.1G013100, Sevir.5G113300, Sevir.9G172600, Sevir.5G447600, Sevir.9G317200, Sevir.7G290000, Sevir.1G079800, Sevir.3G108600, Sevir.9G237900, Sevir.1G017900, Sevir.2G428100, Sevir.3G326800, Sevir.2G302600,
Sevir.3G344800, Sevir.5G152600, Sevir.2G268100, Sevir.2G097900, Sevir.8G118600, Sevir.9G351100, Sevir.5G070500, Sevir.8G086500, Sevir.5G069000, Sevir.1G064900, Sevir.5G226700, Sevir.9G449900, Sevir.9G012600, Sevir.9G551400, Sevir.4G132400, Sevir.7G286300, Sevir.2G283600, Sevir.9G157300, Sevir.7G045400, Sevir.2G058200, Sevir.6G142300, Sevir.7G218800, Sevir.1G155800, Sevir.5G347000, Sevir.9G429500,
Sevir.6G017000, Sevir.2G352300, Sevir.3G353500, Sevir.1G014700, Sevir.1G044000, Sevir.4G003700, Sevir.8G164800, Sevir.2G432800, Sevir.2G401000, Sevir.5G179700, Sevir.7G016400, Sevir.2G371800, Sevir.9G335500, Sevir.1G347100, Sevir.2G225900, Sevir.2G434100, Sevir.7G304500, Sevir.5G025400, Sevir.6G111900, Sevir.1G291100, Sevir.2G093300, Sevir.9G479400, Sevir.4G072800, Sevir.8G185200, Sevir.5G167100,
Sevir.9G363300, Sevir.7G017800, Sevir.9G318700, Sevir.5G128900, Sevir.6G249900, Sevir.6G130600, Sevir.3G365100, Sevir.1G000500, Sevir.8G097100, Sevir.9G231000, Sevir.5G256700, Sevir.4G099600, Sevir.2G075600, Sevir.5G444100, Sevir.5G057600, Sevir.1G166700, Sevir.3G394000, Sevir.1G291200, Sevir.7G340200, Sevir.3G056800, Sevir.2G357400, Sevir.8G043400, Sevir.1G259600, Sevir.4G020100, Sevir.5G224900,
Sevir.7G157100, Sevir.1G137200, Sevir.2G114800, Sevir.4G248100, Sevir.6G015200, Sevir.4G072300, Sevir.5G172000, Sevir.1G106500, Sevir.7G185900, Sevir.1G237900, Sevir.5G243200, Sevir.7G095700, Sevir.2G436500, Sevir.4G014600, Sevir.2G298500, Sevir.5G132400, Sevir.7G209600, Sevir.2G326100, Sevir.7G302500, Sevir.1G369300, Sevir.5G047600, Sevir.5G456700, Sevir.7G149300, Sevir.9G228800, Sevir.4G020200,
Sevir.2G170000, Sevir.8G135200, Sevir.5G080500, Sevir.4G213300, Sevir.4G200200, Sevir.8G076100, Sevir.4G292200, Sevir.4G058400, Sevir.2G234900, Sevir.9G336700, Sevir.9G329100, Sevir.8G247000, Sevir.8G066500, Sevir.4G188400, Sevir.2G220900, Sevir.7G131300, Sevir.5G217600, Sevir.2G105200, Sevir.9G583300, Sevir.6G165700, Sevir.3G124700, Sevir.2G058000, Sevir.3G322200, Sevir.3G287400, Sevir.9G269500,
Sevir.5G186900, Sevir.7G171900, Sevir.8G063700, Sevir.8G233200, Sevir.5G458700, Sevir.5G147600, Sevir.2G087000, Sevir.3G120900, Sevir.6G040300, Sevir.9G266200, Sevir.9G445100, Sevir.5G279300, Sevir.2G381600, Sevir.5G237500, Sevir.7G142800, Sevir.7G081400, Sevir.9G281200, Sevir.8G188700, Sevir.9G519300, Sevir.7G103400, Sevir.9G117200, Sevir.3G217900, Sevir.1G128600, Sevir.3G083200, Sevir.9G349400,
Sevir.J005200, Sevir.9G368400, Sevir.4G239700, Sevir.6G123600, Sevir.4G188300, Sevir.9G014900, Sevir.6G193900, Sevir.5G472600, Sevir.5G269800, Sevir.2G001100, Sevir.2G294800, Sevir.4G120200, Sevir.1G134700, Sevir.5G086200, Sevir.5G329600, Sevir.8G091600, Sevir.9G020400, Sevir.5G323400, Sevir.9G533200, Sevir.1G055900, Sevir.7G315900, Sevir.2G216800, Sevir.1G014300, Sevir.6G002700, Sevir.3G227200,
Sevir.5G425900, Sevir.9G451000, Sevir.5G051300, Sevir.2G206300, Sevir.5G131400, Sevir.9G433200, Sevir.9G210000, Sevir.9G490200, Sevir.2G028100, Sevir.3G349700, Sevir.9G266100, Sevir.3G287500, Sevir.7G082200, Sevir.9G554000, Sevir.7G277400, Sevir.J006100, Sevir.9G267500, Sevir.9G250300, Sevir.3G229800, Sevir.5G198800, Sevir.9G470000, Sevir.3G100100, Sevir.3G287200, Sevir.2G109100, Sevir.2G254800,
Sevir.1G118500, Sevir.5G010300, Sevir.4G238800, Sevir.4G106800, Sevir.6G087800, Sevir.9G382900, Sevir.6G190200, Sevir.2G063600, Sevir.8G168800, Sevir.1G277100, Sevir.1G079700, Sevir.4G013400, Sevir.9G149100, Sevir.5G304200, Sevir.4G296600, Sevir.9G457600, Sevir.5G298600, Sevir.5G088100, Sevir.4G155500, Sevir.8G090600, Sevir.4G061100, Sevir.3G354800, Sevir.9G077300, Sevir.8G113800, Sevir.7G040900,
Sevir.5G076700, Sevir.3G053400, Sevir.4G044600, Sevir.9G178100, Sevir.2G323200, Sevir.6G048100, Sevir.3G352600, Sevir.4G135100, Sevir.3G083100, Sevir.3G104200, Sevir.2G305400, Sevir.1G117300, Sevir.J015000, Sevir.1G124000, Sevir.8G034500, Sevir.4G267000, Sevir.4G189800, Sevir.8G128800, Sevir.2G206600, Sevir.6G211800, Sevir.8G139300, Sevir.5G340100, Sevir.4G058500, Sevir.6G240200, Sevir.3G057500,
Sevir.1G017000, Sevir.5G109900, Sevir.3G062100, Sevir.9G384100, Sevir.3G116800, Sevir.5G153500, Sevir.1G143400, Sevir.6G006600, Sevir.1G189300

Regulon: Sevir.7G141200 targets
